A KEGG organism pathway
Organism: Lactobacillus delbrueckii subsp. bulgaricus ND02 (Prokaryotes > Bacteria > Bacilli > Lactobacillus)
Derived from the reference map by orthology, which does not show that the pathway is active here.

## Reactions
2-Hydroxymuconate <=> gamma-Oxalocrotonate (R03966, EC 5.3.2.6). Catalysed by 4-oxalocrotonate tautomerase: LDBND_0034.
2-Carboxy-2,5-dihydro-5-oxofuran-2-acetate <=> 2-Oxo-2,3-dihydrofuran-5-acetate. 2-Carboxy-2,5-dihydro-5-oxofuran-2-acetate <=> 2-Oxo-2,3-dihydrofuran-5-acetate + CO2 (R03470, EC 4.1.1.44). Catalysed by 4-carboxymuconolactone decarboxylase: LDBND_1080.
Acetoacetyl-CoA => Acetyl-CoA. 2 Acetyl-CoA <=> CoA + Acetoacetyl-CoA (R00238, EC 2.3.1.9). Catalysed by acetyl-CoA C-acetyltransferase: LDBND_0808.

Name of this pathway: Benzoate degradation - Lactobacillus delbrueckii subsp. bulgaricus ND02
KEGG pathway lde00362
Class: Metabolism > Xenobiotics biodegradation and metabolism
